# Pyrimidine metabolism - Lacticaseibacillus chiayiensis
KEGG pathway lchi00240
Organism: Lacticaseibacillus chiayiensis (Prokaryotes > Bacteria > Bacilli > Lacticaseibacillus)
Projected from a reference pathway through KEGG orthologs, so not all of it need apply to this organism.
Class: Metabolism > Nucleotide metabolism

## Pyrimidine deoxyribonucleotide biosynthesis, UDP => dTTP (module M00938, complete in this genome)
Step 1: UDP => dUDP. dUDP + Thioredoxin disulfide + H2O <=> Thioredoxin + UDP (R02018, EC 1.17.4.1). Catalysed by ribonucleoside-diphosphate reductase alpha chain: nrdE (KG086_06410); ribonucleoside-diphosphate reductase beta chain: nrdF (KG086_06415).
Step 2: dUDP <=> dUTP. ATP + dUDP <=> ADP + dUTP (R02331, EC 2.7.4.6). Catalysed by nucleoside-diphosphate kinase: ndk (KG086_02995).
Step 3: dUTP => dUMP. dUTP + H2O <=> dUMP + Diphosphate (R02100, EC 3.6.1.23). Catalysed by dUTP diphosphatase: KG086_10305.
Step 4: dUMP => dTMP. dUMP + 5,10-Methylenetetrahydrofolate <=> Dihydrofolate + dTMP (R02101, EC 2.1.1.45). Catalysed by thymidylate synthase: KG086_06050.
Step 5: dTMP => dTDP. ATP + dTMP <=> ADP + dTDP (R02094, EC 2.7.4.9). Catalysed by dTMP kinase: KG086_09925.
Step 6: dTDP <=> dTTP. ATP + dTDP <=> ADP + dTTP (R02093, EC 2.7.4.6). Catalysed by nucleoside-diphosphate kinase: ndk.

## Pyrimidine ribonucleotide biosynthesis, UMP => UDP/UTP,CDP/CTP (module M00052, complete in this genome)
Step 1: UMP <=> UDP. ATP + UMP <=> ADP + UDP (R00158, EC 2.7.4.22). Catalysed by uridylate kinase: pyrH (KG086_06915).
Step 2: UDP <=> UTP. ATP + UDP <=> ADP + UTP (R00156, EC 2.7.4.6). Catalysed by nucleoside-diphosphate kinase: ndk.
Step 3: UTP => CTP. ATP + UTP + Ammonia <=> ADP + Orthophosphate + CTP (R00571, EC 6.3.4.2). Catalysed by CTP synthase: KG086_11590. Alternatively: ATP + UTP + L-Glutamine + H2O <=> ADP + Orthophosphate + CTP + L-Glutamate (R00573, EC 6.3.4.2). Catalysed by CTP synthase: KG086_11590.
Step 4: CTP <=> CDP. ATP + CDP <=> ADP + CTP (R00570, EC 2.7.4.6). Catalysed by nucleoside-diphosphate kinase: ndk.

## Deoxyribonucleotide biosynthesis, ADP/GDP/CDP/UDP => dATP/dGTP/dCTP/dUTP (module M00053, complete in this genome)
Step 1: ADP => dADP. dADP + Thioredoxin disulfide + H2O <=> Thioredoxin + ADP (R02017, EC 1.17.4.1). Catalysed by ribonucleoside-diphosphate reductase alpha chain: nrdE; ribonucleoside-diphosphate reductase beta chain: nrdF.
Step 2: dADP => dATP. ATP + dADP <=> ADP + dATP (R01137, EC 2.7.4.6). Catalysed by nucleoside-diphosphate kinase: ndk.
Step 3: New starting compound: GDP => dGDP. dGDP + Thioredoxin disulfide + H2O <=> GDP + Thioredoxin (R02019, EC 1.17.4.1). Catalysed by ribonucleoside-diphosphate reductase alpha chain: nrdE; ribonucleoside-diphosphate reductase beta chain: nrdF.
Step 4: dGDP => dGTP. ATP + dGDP <=> ADP + dGTP (R01857, EC 2.7.4.6). Catalysed by nucleoside-diphosphate kinase: ndk.
Step 5: New starting compound: CDP => dCDP. dCDP + Thioredoxin disulfide + H2O <=> Thioredoxin + CDP (R02024, EC 1.17.4.1). Catalysed by ribonucleoside-diphosphate reductase alpha chain: nrdE; ribonucleoside-diphosphate reductase beta chain: nrdF.
Step 6: dCDP <=> dCTP. ATP + dCDP <=> ADP + dCTP (R02326, EC 2.7.4.6). Catalysed by nucleoside-diphosphate kinase: ndk.
Step 7: New starting compound: UDP => dUDP. Reaction R02018 (nrdE, nrdF), as in step 1 of module M00938.
Step 8: dUDP <=> dUTP. Reaction R02331 (ndk), as in step 2 of module M00938.

## De novo pyrimidine biosynthesis, glutamine (+ PRPP) => UMP (module M00051, partly present)
Step 1: L-Glutamine => Carbamoyl phosphate. 2 ATP + L-Glutamine + HCO3- + H2O <=> 2 ADP + Orthophosphate + L-Glutamate + Carbamoyl phosphate (R00575, EC 6.3.5.5). Catalysed by carbamoyl-phosphate synthase large subunit: carB (KG086_06330); carbamoyl-phosphate synthase small subunit: KG086_06335.
Step 2: Carbamoyl phosphate => N-Carbamoyl-L-aspartate. Carbamoyl phosphate + L-Aspartate <=> Orthophosphate + N-Carbamoyl-L-aspartate (R01397, EC 2.1.3.2). Catalysed by aspartate carbamoyltransferase catalytic subunit: KG086_06345.
Step 3: N-Carbamoyl-L-aspartate <=> (S)-Dihydroorotate. (S)-Dihydroorotate + H2O <=> N-Carbamoyl-L-aspartate (R01993, EC 3.5.2.3). Catalysed by dihydroorotase: KG086_06340, KG086_12625.
Step 4: (S)-Dihydroorotate <=> Orotate. (S)-Dihydroorotate + Fumarate <=> Orotate + Succinate (R01867, EC 1.3.98.1). Catalysed by dihydroorotate dehydrogenase (fumarate): KG086_07665. Alternatively: (S)-Dihydroorotate + NAD+ <=> Orotate + H+ + NADH (R01869, EC 1.3.1.14). Catalysed by dihydroorotate dehydrogenase (NAD+) catalytic subunit: KG086_06325.
Step 5: Orotate + 5-Phospho-alpha-D-ribose 1-diphosphate <=> Orotidine 5'-phosphate. Orotidine 5'-phosphate + Diphosphate <=> Orotate + 5-Phospho-alpha-D-ribose 1-diphosphate (R01870, EC 2.4.2.10). Catalysed by orotate phosphoribosyltransferase: KG086_06315.
Step 6: Orotidine 5'-phosphate => UMP. Orotidine 5'-phosphate <=> UMP + CO2 (R00965, EC 4.1.1.23). Catalysed by orotidine-5'-phosphate decarboxylase: pyrF (KG086_06320).

## Further reactions
* Uracil => UMP. UMP + Diphosphate <=> Uracil + 5-Phospho-alpha-D-ribose 1-diphosphate (R00966, EC 2.4.2.9). Catalysed by uracil phosphoribosyltransferase: upp (KG086_04930); pyrimidine operon attenuation protein / uracil phosphoribosyltransferase: pyrR (KG086_06355).
* Uridine => UMP. ATP + Uridine <=> ADP + UMP (R00964, EC 2.7.1.48). Catalysed by uridine kinase: udk (KG086_07340).
* Uridine => UMP. UTP + Uridine <=> UDP + UMP (R00967). Catalysed by uridine kinase: udk.
* Uridine => UMP. GTP + Uridine <=> GDP + UMP (R00968, EC 2.7.1.48). Catalysed by uridine kinase: udk.
* Uridine => UMP. ITP + Uridine <=> IDP + UMP (R00970). Catalysed by uridine kinase: udk.
* Uridine <=> Uracil. Uridine + Orthophosphate <=> Uracil + alpha-D-Ribose 1-phosphate (R01876, EC 2.4.2.2). Catalysed by pyrimidine-nucleoside phosphorylase: KG086_09675.
* Uridine => UMP. dGTP + Uridine <=> dGDP + UMP (R01880). Catalysed by uridine kinase: udk.
* Uridine => UMP. dTTP + Uridine <=> dTDP + UMP (R02097). Catalysed by uridine kinase: udk.
* Uridine => UMP. dCTP + Uridine <=> dCDP + UMP (R02327). Catalysed by uridine kinase: udk.
* Uridine => UMP. dUTP + Uridine <=> dUDP + UMP (R02332). Catalysed by uridine kinase: udk.
* dUMP => dUDP. ATP + dUMP <=> ADP + dUDP (R02098, EC 2.7.4.9). Catalysed by dTMP kinase: KG086_09925.
* Deoxyuridine => dUMP. ATP + Deoxyuridine <=> ADP + dUMP (R02099, EC 2.7.1.21). Catalysed by thymidine kinase: KG086_04905.
* Deoxyuridine <=> Uracil. Deoxyuridine + Orthophosphate <=> Uracil + 2-Deoxy-D-ribose 1-phosphate (R02484, EC 2.4.2.2). Catalysed by pyrimidine-nucleoside phosphorylase: KG086_09675.
* Thymidine => dTMP. ATP + Thymidine <=> ADP + dTMP (R01567, EC 2.7.1.21). Catalysed by thymidine kinase: KG086_04905.
* Thymidine <=> Thymine + 2-Deoxy-D-ribose 1-phosphate. Thymidine + Orthophosphate <=> Thymine + 2-Deoxy-D-ribose 1-phosphate (R01570, EC 2.4.2.2). Catalysed by pyrimidine-nucleoside phosphorylase: KG086_09675.
* dTTP => dTMP. dTTP + H2O <=> dTMP + Diphosphate (R11323, EC 3.6.1.-). Catalysed by nucleoside triphosphate pyrophosphatase: maf (KG086_09795).
* UTP => UMP. UTP + H2O <=> UMP + Diphosphate (R00662, EC 3.6.1.-). Catalysed by nucleoside triphosphate pyrophosphatase: maf.
* UTP => dUTP. dUTP + Thioredoxin disulfide + H2O <=> UTP + Thioredoxin (R02023, EC 1.17.4.2). Catalysed by ribonucleoside-triphosphate reductase (thioredoxin): nrdJ (KG086_10090).
* UTP => dUTP. UTP + Formate <=> dUTP + CO2 + H2O (R11635, EC 1.1.98.6). Catalysed by ribonucleoside-triphosphate reductase (formate): nrdD (KG086_00590).
* CTP => CMP. CTP + H2O <=> CMP + Diphosphate (R00515, EC 3.6.1.-). Catalysed by nucleoside triphosphate pyrophosphatase: maf.
* Cytosine <=> Cytidine. Cytidine + Orthophosphate <=> Cytosine + alpha-D-Ribose 1-phosphate (R02296, EC 2.4.2.2). Catalysed by pyrimidine-nucleoside phosphorylase: KG086_09675.
* Cytidine => CMP. ATP + Cytidine <=> ADP + CMP (R00513, EC 2.7.1.48). Catalysed by uridine kinase: udk.
* Cytidine => CMP. UTP + Cytidine <=> UDP + CMP (R00516). Catalysed by uridine kinase: udk.
* CMP <=> CDP. ATP + CMP <=> ADP + CDP (R00512, EC 2.7.4.25). Catalysed by CMP/dCMP kinase: KG086_06005.
* dCMP => dUMP. dCMP + H2O <=> dUMP + Ammonia (R01663, EC 3.5.4.12). Catalysed by dCMP deaminase: KG086_06500.
* dCMP <=> dCDP. ATP + dCMP <=> ADP + dCDP (R01665, EC 2.7.4.25). Catalysed by CMP/dCMP kinase: KG086_06005.
* 2'-Deoxy-5-hydroxymethylcytidine-5'-diphosphate => 2'-Deoxy-5-hydroxymethylcytidine-5'-triphosphate. 2'-Deoxy-5-hydroxymethylcytidine-5'-diphosphate + ATP <=> 2'-Deoxy-5-hydroxymethylcytidine-5'-triphosphate + ADP (R00139, EC 2.7.4.6). Catalysed by nucleoside-diphosphate kinase: ndk.
* Deoxycytidine => Deoxyuridine. Deoxycytidine + H2O <=> Deoxyuridine + Ammonia (R02485, EC 3.5.4.5). Catalysed by cytidine deaminase: KG086_06630.
* Cytidine => CMP. GTP + Cytidine <=> GDP + CMP (R00517, EC 2.7.1.48). Catalysed by uridine kinase: udk.
* Cytidine => CMP. dATP + Cytidine <=> dADP + CMP (R01548). Catalysed by uridine kinase: udk.
* Cytidine => Uridine. Cytidine + H2O <=> Uridine + Ammonia (R01878, EC 3.5.4.5). Catalysed by cytidine deaminase: KG086_06630.
* Cytidine => CMP. dGTP + Cytidine <=> dGDP + CMP (R02091). Catalysed by uridine kinase: udk.
* Cytidine => CMP. dCTP + Cytidine <=> dCDP + CMP (R02371). Catalysed by uridine kinase: udk.
* Cytidine => CMP. dUTP + Cytidine <=> dUDP + CMP (R02372). Catalysed by uridine kinase: udk.
* CTP => dCTP. dCTP + Thioredoxin disulfide + H2O <=> CTP + Thioredoxin (R02022, EC 1.17.4.2). Catalysed by ribonucleoside-triphosphate reductase (thioredoxin): nrdJ.
* CTP => dCTP. CTP + Formate <=> dCTP + CO2 + H2O (R11636, EC 1.1.98.6). Catalysed by ribonucleoside-triphosphate reductase (formate): nrdD.
* 2',3'-Cyclic UMP => 3'-UMP. 2',3'-Cyclic UMP + H2O <=> 3'-UMP (R03538, EC 3.1.4.16). Catalysed by 2',3'-cyclic-nucleotide 2'-phosphodiesterase / 3'-nucleotidase: KG086_05915.
* 3'-UMP => Uridine. 3'-UMP + H2O <=> Uridine + Orthophosphate (R01877, EC 3.1.3.6). Catalysed by 2',3'-cyclic-nucleotide 2'-phosphodiesterase / 3'-nucleotidase: KG086_05915.
* 2',3'-Cyclic CMP => 3'-CMP. 2',3'-Cyclic CMP + H2O <=> 3'-CMP (R03929, EC 3.1.4.16). Catalysed by 2',3'-cyclic-nucleotide 2'-phosphodiesterase / 3'-nucleotidase: KG086_05915.
* 3'-CMP => Cytidine. 3'-CMP + H2O <=> Cytidine + Orthophosphate (R02370, EC 3.1.3.6). Catalysed by 2',3'-cyclic-nucleotide 2'-phosphodiesterase / 3'-nucleotidase: KG086_05915.

## Modules complete in this genome
* Pyrimidine ribonucleotide biosynthesis, UMP => UDP/UTP,CDP/CTP (M00052)
* Deoxyribonucleotide biosynthesis, ADP/GDP/CDP/UDP => dATP/dGTP/dCTP/dUTP (M00053)
* Pyrimidine deoxyribonucleotide biosynthesis, UDP => dTTP (M00938)
